AGORA2 Bacteroides clarus ERR2230074: Butanoate metabolism
Organism: Bacteroides clarus ERR2230074
3 reactions and 5 genes.

- (R)-Acetoin + CoA + NAD+ <-> Acetaldehyde + Acetyl-CoA + H+ + NADH in the cytosol. acetoin dehydrogenase complex (EC 2.3.1.190), encoded by ERR2230074.contigs.RAST.CDS.537 and ERR2230074.contigs.RAST.CDS.538 and ERR2230074.contigs.RAST.CDS.538 and ERR2230074.contigs.RAST.CDS.535. MetaNetX MNXR9077.
- ATP + Butyrate <-> ADP + Butanoyl phosphate in the cytosol. Butyrate kinase, reversible (EC 2.7.2.7), encoded by ERR2230074.contigs.RAST.CDS.1789. MetaNetX MNXR6040.
- Butanoyl-CoA + phosphate <-> Butanoyl phosphate + CoA in the cytosol. Phosphate butyryltransferase (EC 2.3.1.19), encoded by ERR2230074.contigs.RAST.CDS.1788. MetaNetX MNXR5821.

Genes: ERR2230074.contigs.RAST.CDS.537, ERR2230074.contigs.RAST.CDS.538, ERR2230074.contigs.RAST.CDS.535, ERR2230074.contigs.RAST.CDS.1789, ERR2230074.contigs.RAST.CDS.1788